Organism: Corallococcus terminator. Proteins placed by automatic annotation (unreviewed entries).

Sub-pathway: sn-glycerol 3-phosphate from glycerol
Step 1 of 1: glycerol kinase (EC 2.7.1.30). Genes: glpK (D7V88_20410, A0A3A8J6Q2)
  glycerol + ATP = sn-glycerol 3-phosphate + ADP + H(+) [RHEA:21644]

Pathway: glycerol degradation via glycerol kinase pathway (polyol metabolism) in Corallococcus terminator.
